epoxysqualene biosynthesis

Organism: Catharanthus roseus
Source: CroseusCyc enzyme list, placed on PMN pathways by enzyme name (computationally predicted pathway/genome database)

Reactions in order:
1. 2 (2E,6E)-farnesyl diphosphate + NAD(P)H + H+ <=> squalene + 2 diphosphate + NAD(P)+ (EC 2.5.1.21; RXN-13162)
   enzyme: squalene synthase, encoded by CRO_127536, CRO_127537
2. squalene + dioxygen + a reduced [NADPH-hemoprotein reductase] => (3S)-2,3-epoxy-2,3-dihydrosqualene + H2O + an oxidized [NADPH-hemoprotein reductase] (EC 1.14.14.17; SQUALENE-MONOOXYGENASE-RXN)
   enzyme: squalene,NADPH:oxygen oxidoreductase (2,3-epoxidizing), encoded by CRO_127921, CRO_129168, CRO_129949

Genes (5): CRO_127536, CRO_127537, CRO_127921, CRO_129168, CRO_129949

Identifier: PWY-5670
Pathway class: Fatty Acid and Lipid Biosynthesis; Triterpenoid Biosynthesis
Part of: plant sterol biosynthesis II; phytosterol biosynthesis (plants)
Linked pathways: (2E,6E)-farnesyl diphosphate -> trans, trans-farnesyl diphosphate biosynthesis
Evidence in the reference record: computational

Summary (from the reference record of this pathway):
squalene is a naturally occurring polyprenyl compound primarily known for its key role as an intermediate in sterol biosynthesis. The name originates from the scientific name for the shark (Squalus spp.), since shark liver oil is considered the richest source of squalene. However, squalene is abundant in many plant oils, including olive oil, palm oil, wheat-germ oil, amaranth oil, and rice bran oil. Squalene is structurally similar to β-carotene, and is produced in two steps from two molecules of (2E,6E)-farnesyl diphosphate which are joined and reduced by the enzyme squalene synthase. After its biosynthesis, squalene can be transported to other areas of the body for incorporation into tissues (in humans, about 60 percent of dietary squalene is absorbed and transported in serum to be distributed ubiquitously in different tissues, with the greatest concentration in the skin [PMID 9988781]) or it can be further metabolized by the enzyme squalene monooxygenase, generating (3S)-2,3-epoxy-2,3-dihydrosqualene. The fate of (3S)-2,3-epoxy-2,3-dihydrosqualene is different in different organisms. In animals and fungi it is substrate for lanosterol synthase, an enzyme that generates lanosterol, a main gateway for the synthesis of all other sterols in these organisms, including cholesterol (see cholesterol biosynthesis I). In plants (3S)-2,3-epoxy-2,3-dihydrosqualene is processed by cycloartenol synthase, which generates cycloartenol. This compound is then converted to many different sterol compounds (see phytosterol biosynthesis (plants)). Sterol biosynthesis by prokaryotic organisms is very rare. However, steroid precursors including lanosterol and cycloartenol were isolated from several prokaryotes, including Stigmatella aurantiaca [PMID 12519197], Nannocystis exedens, Gemmata obscuriglobus [PMID 14660793] and Methylosphaera hansonii [PMID 10802170]. In addtions, genes encoding the enzymes sqalene epoxidase and lanosterol synthase have been cloned from Methylococcus capsulatus [PMID 17928701].
